Organism: Acer truncatum
Source: MapMan bin assignment (PLAZA 5.0)

Laccase (6):
Atru.chr12.247, Atru.chr3.3775, Atru.chr3.4068, Atru.chr8.2000, Atru.chr8.2001, Atru.chr8.2002

Peroxidase (2):
Atru.chr1.2545, Atru.chr13.404

MapMan bin: Cell wall organisation > lignin > monolignol conjugation and polymerization
Identifier: 21.6.2
Parent bin: Cell wall organisation > lignin
Child terms with annotated genes: Cell wall organisation > lignin > monolignol conjugation and polymerization > lignin laccase (6); Cell wall organisation > lignin > monolignol conjugation and polymerization > lignin peroxidase (2)
